# External stimuli response > symbiont > symbiosis signalling pathway > NSP1-NSP2 nodulation initiation complex > component NSP2

Organism: Setaria italica
Source: MapMan bin assignment (PLAZA 5.0)

Genes assigned to this bin (1):
- Seita.9G455500

Identifier: 26.10.1.6.2
Parent bin: External stimuli response > symbiont > symbiosis signalling pathway > NSP1-NSP2 nodulation initiation complex
